Organism: Solibacillus isronensis B3W22. Proteins placed by automatic annotation (unreviewed entries).

Member: glucuronate isomerase (EC 5.3.1.12). Genes: uxaC (B857_00190, K1KWI6)
  D-glucuronate = D-fructuronate [RHEA:13049]
  aldehydo-D-galacturonate = keto-D-tagaturonate [RHEA:27702]
Member: mannonate dehydratase (EC 4.2.1.8). Genes: uxuA (B857_01707, K1L470)
  D-mannonate = 2-dehydro-3-deoxy-D-gluconate + H2O [RHEA:20097]

Pathway: pentose and glucuronate interconversion (carbohydrate metabolism) in Solibacillus isronensis B3W22.
